AMP biosynthesis via salvage pathway in Nostocoides australiense Ben110

Class: Purine metabolism. Proteins placed by automatic annotation (unreviewed entries).

Sub-pathway: AMP from ADP
Step 1 of 1: adenylate kinase (EC 2.7.4.3). Genes: adk (BN11_1880019, W6JVT3)
  AMP + ATP = 2 ADP [RHEA:12973]

Sub-pathway: AMP from adenine
Step 1 of 1: adenine phosphoribosyltransferase (EC 2.4.2.7). Genes: apt (BN11_720001, W6K1V3)
  AMP + diphosphate = 5-phospho-alpha-D-ribose 1-diphosphate + adenine [RHEA:16609]
